Organism: Tarenaya hassleriana
Source: MapMan bin assignment (PLAZA 5.0)

Genes assigned to this bin (2):
- THA.LOC104822082
- THA.LOC104823823

MapMan bin: Protein biosynthesis > translation initiation > Pre-Initiation Complex (PIC) module > eIF3 mRNA-to-PIC binding complex > component eIF3j
Identifier: 17.4.1.3.10
Parent bin: Protein biosynthesis > translation initiation > Pre-Initiation Complex (PIC) module > eIF3 mRNA-to-PIC binding complex
